Organism: Mycolicibacterium vaccae ATCC 25954. Proteins placed by automatic annotation (unreviewed entries).

Sub-pathway: FMN from riboflavin (ATP route)
Step 1 of 1: riboflavin kinase (EC 2.7.1.26); FAD synthase (EC 2.7.7.2). Genes: MVAC_22400 (K0V589)
  riboflavin + ATP = FMN + ADP + H(+) [RHEA:14357]
  FMN + ATP + H(+) = FAD + diphosphate [RHEA:17237]

Pathway: FMN biosynthesis (cofactor biosynthesis) in Mycolicibacterium vaccae ATCC 25954.
